Organism: Secale cereale
Source: MapMan bin assignment (PLAZA 5.0)

Genes assigned to this bin (4):
GWHGASIY000736, GWHGASIY006135, GWHGASIY025585, GWHGASIY038761

MapMan bin: Multi-process regulation > phosphatidylinositol and inositol phosphate system > degradation > phosphatidylinositol phospholipase C (PI-PLC)
Identifier: 27.5.2.8
Parent bin: Multi-process regulation > phosphatidylinositol and inositol phosphate system > degradation
